A KEGG organism pathway
Organism: Lagenorhynchus albirostris (white-beaked dolphin) (Eukaryotes > Animals > Mammals > Artiodactyla)
Projected from a reference pathway through KEGG orthologs, so not all of it need apply to this organism.

Genes
- DPP4 (132521809): dipeptidyl-peptidase 4 [K01278; EC 3.4.14.5]
- EGFR (132524903): epidermal growth factor receptor [K04361; EC 2.7.10.1]
- CLDN5 (132504188): claudin [K06087]
- CLDN15 (132504660): claudin [K06087]
- CLDN4 (132505075): claudin [K06087]
- CLDN3 (132505303): claudin [K06087]
- CLDN9 (132505331): claudin [K06087]
- CLDN6 (132506512): claudin [K06087]
- CLDN10 (132508824): claudin [K06087]
- CLDN7 (132510886): claudin [K06087]
- CLDN23 (132512634): claudin [K06087]
- 132512735: claudin [K06087]
- CLDN2 (132513851): claudin [K06087]
- CLDN19 (132516250): claudin [K06087]
- CLDN18 (132520427): claudin [K06087]
- CLDN11 (132520477): claudin [K06087]
- CLDN16 (132520534): claudin [K06087]
- CLDN17 (132520693): claudin [K06087]
- CLDN8 (132520694): claudin [K06087]
- CLDN14 (132520721): claudin [K06087]
- CLDN1 (132521080): claudin [K06087]
- CLDN12 (132524705): claudin [K06087]
- CLDN25 (132525400): claudin [K06087]
- CLDN20 (132530875): claudin [K06087]
- OCLN (132516873): (RefSeq) occludin isoform X1 [K06088]
- HSPG2 (132515141): basement membrane-specific heparan sulfate proteoglycan core protein [K06255]
- CD9 (132530056): CD9 antigen [K06460]
- CD63 (132528756): CD63 antigen [K06497]
- CD81 (132525519): CD81 antigen [K06508]
- LAMP1 (132508947): lysosomal-associated membrane protein 1/2 [K06528]
- LAMP2 (132512892): lysosomal-associated membrane protein 1/2 [K06528]
- EPCAM (132531316): epithelial cell adhesion molecule [K06737]
- 132524942: ESCRT-I complex subunit TSG101 [K12183]
- TSG101 (132525950): ESCRT-I complex subunit TSG101 [K12183]
- VPS4B (132504104): vacuolar protein-sorting-associated protein 4 [K12196]
- VPS4A (132509582): vacuolar protein-sorting-associated protein 4 [K12196]
- CHMP1B (132504070): charged multivesicular body protein 1 [K12197]
- CHMP1A (132509869): charged multivesicular body protein 1 [K12197]
- 132513758: charged multivesicular body protein 1 [K12197]
- PDCD6IP (132527171): programmed cell death 6-interacting protein [K12200]
- LDLR (132517614): low-density lipoprotein receptor [K12473]
- SCARB1 (132532082): scavenger receptor class B, member 1 [K13885]
- SLC10A1 (132529731): solute carrier family 10 (sodium/bile acid cotransporter), member 1 [K14341]
- CHMP7 (132523863): charged multivesicular body protein 7 [K15053]
- IST1 (132510192): vacuolar protein sorting-associated protein IST1 [K19476]
- TGOLN2 (132531711): trans-Golgi network integral membrane protein [K27870]

Name of this pathway: Virion - Hepatitis viruses - Lagenorhynchus albirostris (white-beaked dolphin)
KEGG pathway lalb03272
Class: Genetic Information Processing > Information processing in viruses
